Phospholipid metabolism in Altererythrobacter epoxidivorans

Class: Lipid metabolism. Proteins placed by automatic annotation (unreviewed entries).

Member: acyl phosphate:glycerol-3-phosphate acyltransferase (EC 2.3.1.275). Genes: plsY (AMC99_00901, A0A0M4LTR2)
  an acyl phosphate + sn-glycerol 3-phosphate = a 1-acyl-sn-glycero-3-phosphate + phosphate [RHEA:34075]
Member: phosphate acyltransferase (EC 2.3.1.274). Genes: plsX (AMC99_01635, A0A0M3TAL1)
  a fatty acyl-[ACP] + phosphate = an acyl phosphate + holo-[ACP] [RHEA:42292]
